A KEGG organism pathway
Organism: Solicola gregarius (Prokaryotes > Bacteria > Actinomycetota > Solicola)
Genes are placed on KEGG's reference pathway by orthology. The organism may not use every step.

[Genes]
  L0C25_23340: DEDD exonuclease domain-containing protein [K02342; EC 2.7.7.7]
  dnaE (L0C25_22995): DNA polymerase III subunit alpha [K02337; EC 2.7.7.7]
  L0C25_11735: DNA polymerase III subunit gamma and tau [K02343; EC 2.7.7.7]
  L0C25_12560: DNA polymerase III subunit delta' [K02341; EC 2.7.7.7]
  holA (L0C25_01385): DNA polymerase III subunit delta [K02340; EC 2.7.7.7]
  dnaN (L0C25_09940): DNA polymerase III subunit beta [K02338; EC 2.7.7.7]
  dnaB (L0C25_09620): replicative DNA helicase [K02314; EC 5.6.2.3]
  dnaG (L0C25_01000): DNA primase [K02316; EC 2.7.7.101]
  L0C25_09740: single-stranded DNA-binding protein [K03111]
  L0C25_17135: single-stranded DNA-binding protein [K03111]
  L0C25_22215: single-stranded DNA-binding protein [K03111]
  L0C25_00445: bifunctional RNase H/acid phosphatase [K22316; EC 3.1.26.4, 3.1.3.73]
  L0C25_18010: ribonuclease HII [K03470; EC 3.1.26.4]
  polA (L0C25_22790): DNA polymerase I [K02335; EC 2.7.7.7]
  ligA (L0C25_01870): NAD-dependent DNA ligase LigA [K01972; EC 6.5.1.2]

The pathway described above: DNA replication - Solicola gregarius
KEGG pathway sgrg03030
Class: Genetic Information Processing > Replication and repair
